Organism: Glaesserella australis. Proteins placed by automatic annotation (unreviewed entries).

Member: D-alanine--D-alanine ligase (EC 6.3.2.4). Genes: ddl (C5N92_04025, A0A328C046)
  2 D-alanine + ATP = D-alanyl-D-alanine + ADP + phosphate + H(+) [RHEA:11224]
Member: UDP-N-acetylmuramate dehydrogenase (EC 1.3.1.98). Genes: murB (C5N92_05345, A0A328C326)
  UDP-N-acetyl-alpha-D-muramate + NADP(+) = UDP-N-acetyl-3-O-(1-carboxyvinyl)-alpha-D-glucosamine + NADPH + H(+) [RHEA:12248]
Member: glutamate racemase (EC 5.1.1.3). Genes: murI (C5N92_00840, A0A328C4J6)
  L-glutamate = D-glutamate [RHEA:12813]
Member: UDP-N-acetylmuramoyl-L-alanine--D-glutamate ligase (EC 6.3.2.9). Genes: murD (C5N92_04045, A0A328BYY6)
  UDP-N-acetyl-alpha-D-muramoyl-L-alanine + D-glutamate + ATP = UDP-N-acetyl-alpha-D-muramoyl-L-alanyl-D-glutamate + ADP + phosphate + H(+) [RHEA:16429]
Member: UDP-N-acetylglucosamine 1-carboxyvinyltransferase (EC 2.5.1.7). Genes: murA (C5N92_09850, A0A328BWS1)
  phosphoenolpyruvate + UDP-N-acetyl-alpha-D-glucosamine = UDP-N-acetyl-3-O-(1-carboxyvinyl)-alpha-D-glucosamine + phosphate [RHEA:18681]
Member: UDP-N-acetylmuramate--L-alanine ligase (EC 6.3.2.8). Genes: murC (C5N92_04030, A0A328BYE3)
  UDP-N-acetyl-alpha-D-muramate + L-alanine + ATP = UDP-N-acetyl-alpha-D-muramoyl-L-alanine + ADP + phosphate + H(+) [RHEA:23372]
Member: UDP-N-acetylmuramoyl-L-alanyl-D-glutamate--2,6-diaminopimelate ligase (EC 6.3.2.13). Genes: murE (C5N92_04065, A0A328BYL5)
  UDP-N-acetyl-alpha-D-muramoyl-L-alanyl-D-glutamate + meso-2,6-diaminopimelate + ATP = UDP-N-acetyl-alpha-D-muramoyl-L-alanyl-gamma-D-glutamyl-meso-2,6-diaminopimelate + ADP + phosphate + H(+) [RHEA:23676]
Member: peptidoglycan glycosyltransferase (EC 2.4.99.28). Genes: mrdB (C5N92_06135, A0A328BWW2), ftsW (C5N92_04040, A0A328BY47), C5N92_03530 (A0A328BYN5), mtgA (C5N92_01690, A0A328BZL1), mrcB (C5N92_02280, A0A328C0Q6)
  [GlcNAc-(1->4)-Mur2Ac(oyl-L-Ala-gamma-D-Glu-L-Lys-D-Ala-D-Ala)](n)-di-trans,octa-cis-undecaprenyl diphosphate + beta-D-GlcNAc-(1->4)-Mur2Ac(oyl-L-Ala-gamma-D-Glu-L-Lys-D-Ala-D-Ala)-di-trans,octa-cis-undecaprenyl diphosphate = [GlcNAc-(1->4)-Mur2Ac(oyl-L-Ala-gamma-D-Glu-L-Lys-D-Ala-D-Ala)](n+1)-di-trans,octa-cis-undecaprenyl diphosphate + di-trans,octa-cis-undecaprenyl diphosphate + H(+) [RHEA:23708]
Member: UDP-N-acetylmuramoyl-tripeptide--D-alanyl-D-alanine ligase (EC 6.3.2.10). Genes: murF (C5N92_04055, A0A328C0B7)
  D-alanyl-D-alanine + UDP-N-acetyl-alpha-D-muramoyl-L-alanyl-gamma-D-glutamyl-meso-2,6-diaminopimelate + ATP = UDP-N-acetyl-alpha-D-muramoyl-L-alanyl-gamma-D-glutamyl-meso-2,6-diaminopimeloyl-D-alanyl-D-alanine + ADP + phosphate + H(+) [RHEA:28374]
Member: phospho-N-acetylmuramoyl-pentapeptide-transferase (EC 2.7.8.13). Genes: mraY (C5N92_04050, A0A328C2L9)
  UDP-N-acetyl-alpha-D-muramoyl-L-alanyl-gamma-D-glutamyl-meso-2,6-diaminopimeloyl-D-alanyl-D-alanine + di-trans,octa-cis-undecaprenyl phosphate = di-trans,octa-cis-undecaprenyl diphospho-N-acetyl-alpha-D-muramoyl-L-alanyl-D-glutamyl-meso-2,6-diaminopimeloyl-D-alanyl-D-alanine + UMP [RHEA:28386]
Member: undecaprenyldiphospho-muramoylpentapeptide beta-N-acetylglucosaminyltransferase (EC 2.4.1.227). Genes: murG (C5N92_04035, A0A328C0J2)
  di-trans,octa-cis-undecaprenyl diphospho-N-acetyl-alpha-D-muramoyl-L-alanyl-D-glutamyl-meso-2,6-diaminopimeloyl-D-alanyl-D-alanine + UDP-N-acetyl-alpha-D-glucosamine = di-trans,octa-cis-undecaprenyl diphospho-[N-acetyl-alpha-D-glucosaminyl-(1->4)]-N-acetyl-alpha-D-muramoyl-L-alanyl-D-glutamyl-meso-2,6-diaminopimeloyl-D-alanyl-D-alanine + UDP + H(+) [RHEA:31227]
Other members. Genes: C5N92_03410 (A0A328BY31), mrdA (C5N92_06140, A0A328BZ45), mviN (C5N92_02250, A0A328BZM5), C5N92_06125 (A0A328C2H6), ftsI (C5N92_04070, A0A328C447)

Pathway: peptidoglycan biosynthesis (cell wall biogenesis) in Glaesserella australis.
